EMBL GEMs Dyella thiooxydans ATSB10: Transport, Inner Membrane
Organism: Dyella thiooxydans ATSB10
114 reactions and 29 genes.
The model file names no subsystems; reactions are grouped by the subsystem or pathway that their identifiers have in BiGG, VMH, KEGG or MetaCyc, so a group may be only a fragment of its pathway.

1. 1,2 diacylglycerol transport via flipping (periplasm to cytoplasm, n-C14:1)
   1,2-Diacyl-sn-glycerol (ditetradec-7-enoyl, n-C14:1) [periplasm] → 1,2-Diacyl-sn-glycerol (ditetradec-7-enoyl, n-C14:1) [cytosol]

2. 2-Acyl-sn-glycero-3-phosphoethanolamine (n-C12:0) transporter via facilitated diffusion (periplasm)
   2-Acyl-sn-glycero-3-phosphoethanolamine (n-C12:0) [periplasm] → 2-Acyl-sn-glycero-3-phosphoethanolamine (n-C12:0) [cytosol]

3. 2-Acyl-sn-glycero-3-phosphoethanolamine (n-C14:0) transporter via facilitated diffusion (periplasm)
   2-Acyl-sn-glycero-3-phosphoethanolamine (n-C14:0) [periplasm] → 2-Acyl-sn-glycero-3-phosphoethanolamine (n-C14:0) [cytosol]

4. 2-Acyl-sn-glycero-3-phosphoethanolamine (n-C14:1) transporter via facilitated diffusion (periplasm)
   2-Acyl-sn-glycero-3-phosphoethanolamine (n-C14:1) [periplasm] → 2-Acyl-sn-glycero-3-phosphoethanolamine (n-C14:1) [cytosol]

5. 2-Acyl-sn-glycero-3-phosphoethanolamine (n-C16:0) transporter via facilitated diffusion (periplasm)
   2-Acyl-sn-glycero-3-phosphoethanolamine (n-C16:0) [periplasm] → 2-Acyl-sn-glycero-3-phosphoethanolamine (n-C16:0) [cytosol]

6. 2-Acyl-sn-glycero-3-phosphoethanolamine (n-C16:1) transporter via facilitated diffusion (periplasm)
   2-Acyl-sn-glycero-3-phosphoethanolamine (n-C16:1) [periplasm] → 2-Acyl-sn-glycero-3-phosphoethanolamine (n-C16:1) [cytosol]

7. 2-Acyl-sn-glycero-3-phosphoethanolamine (n-C18:0) transporter via facilitated diffusion (periplasm)
   2-Acyl-sn-glycero-3-phosphoethanolamine (n-C18:0) [periplasm] → 2-Acyl-sn-glycero-3-phosphoethanolamine (n-C18:0) [cytosol]

8. 2-Acyl-sn-glycero-3-phosphoethanolamine (n-C18:1) transporter via facilitated diffusion (periplasm)
   2-Acyl-sn-glycero-3-phosphoethanolamine (n-C18:1) [periplasm] → 2-Acyl-sn-glycero-3-phosphoethanolamine (n-C18:1) [cytosol]

9. 2-Acyl-sn-glycero-3-phosphoglycerol (n-C12:0) transporter via facilitated diffusion (periplasm)
   2-Acyl-sn-glycero-3-phosphoglycerol (n-C12:0) [periplasm] → 2-Acyl-sn-glycero-3-phosphoglycerol (n-C12:0) [cytosol]

10. 2-Acyl-sn-glycero-3-phosphoglycerol (n-C14:0) transporter via facilitated diffusion (periplasm)
   2-Acyl-sn-glycero-3-phosphoglycerol (n-C14:0) [periplasm] → 2-Acyl-sn-glycero-3-phosphoglycerol (n-C14:0) [cytosol]

11. 2-Acyl-sn-glycero-3-phosphoglycerol (n-C14:1) transporter via facilitated diffusion (periplasm)
   2-Acyl-sn-glycero-3-phosphoglycerol (n-C14:1) [periplasm] → 2-Acyl-sn-glycero-3-phosphoglycerol (n-C14:1) [cytosol]

12. 2-Acyl-sn-glycero-3-phosphoglycerol (n-C16:0) transporter via facilitated diffusion (periplasm)
   2-Acyl-sn-glycero-3-phosphoglycerol (n-C16:0) [periplasm] → 2-Acyl-sn-glycero-3-phosphoglycerol (n-C16:0) [cytosol]

13. 2-Acyl-sn-glycero-3-phosphoglycerol (n-C16:1) transporter via facilitated diffusion (periplasm)
   2-Acyl-sn-glycero-3-phosphoglycerol (n-C16:1) [periplasm] → 2-Acyl-sn-glycero-3-phosphoglycerol (n-C16:1) [cytosol]

14. 2-Acyl-sn-glycero-3-phosphoglycerol (n-C18:0) transporter via facilitated diffusion (periplasm)
   2-Acyl-sn-glycero-3-phosphoglycerol (n-C18:0) [periplasm] → 2-Acyl-sn-glycero-3-phosphoglycerol (n-C18:0) [cytosol]

15. 2-Acyl-sn-glycero-3-phosphoglycerol (n-C18:1) transporter via facilitated diffusion (periplasm)
   2-Acyl-sn-glycero-3-phosphoglycerol (n-C18:1) [periplasm] → 2-Acyl-sn-glycero-3-phosphoglycerol (n-C18:1) [cytosol]

16. 2DHGLCNkt tpp
   H+ [periplasm] + 2-Dehydro-D-gluconate [periplasm] → H+ [cytosol] + 2-Dehydro-D-gluconate [cytosol]

17. H+/Isovalerate symport (periplasm)
   H+ [periplasm] + 3-Methylbutanoic acid [periplasm] → H+ [cytosol] + 3-Methylbutanoic acid [cytosol]

18. 4-hydroxybenzoaldehyde transport in via proton symport  (periplasm)
   H+ [periplasm] + 4-Hydroxybenzaldehyde [periplasm] → H+ [cytosol] + 4-Hydroxybenzaldehyde [cytosol]

19. 4 hydroxyphenylacetate transport in via proton symport periplasm
   H+ [periplasm] + 4-Hydroxyphenylacetate [periplasm] → H+ [cytosol] + 4-Hydroxyphenylacetate [cytosol]
   Genes: WP_063673350.1

20. Adenosine transport in via proton symport (periplasm)
   Adenosine [periplasm] + H+ [periplasm] ⇌ Adenosine [cytosol] + H+ [cytosol]
   Genes: WP_063672897.1

21. D-alanyl-D-alanine (DalaDala) transport via ABC system (periplasm)
   ATP [cytosol] + H2O [cytosol] + D-Alanyl-D-alanine [periplasm] → ADP [cytosol] + D-Alanyl-D-alanine [cytosol] + H+ [cytosol] + Phosphate [cytosol]

22. L-arabinose transport via proton symport (periplasm)
   L-Arabinose [periplasm] + H+ [periplasm] ⇌ L-Arabinose [cytosol] + H+ [cytosol]
   Genes: WP_063672231.1

23. Arginine/agmatine antiport (periplasm)
   Agmatine [cytosol] + L-Arginine [periplasm] ⇌ L-Arginine [cytosol] + Agmatine [periplasm]
   Genes: WP_063671779.1

24. Arsenite transporter via sodium antiport (periplasm)
   Arsenite [cytosol] + Sodium [periplasm] → Sodium [cytosol] + Arsenite [periplasm]
   Genes: WP_063671912.1

25. Benzaldehyde transport in via proton symport (periplasm)
   H+ [periplasm] + Benzaldehyde [periplasm] → H+ [cytosol] + Benzaldehyde [cytosol]

26. L-Cysteinylglycine (Cys-Gly) transport via ABC system (periplasm)
   ATP [cytosol] + H2O [cytosol] + Cys-Gly [periplasm] → ADP [cytosol] + Cys-Gly [cytosol] + H+ [cytosol] + Phosphate [cytosol]

27. CO2 transporter via diffusion (periplasm)
   CO2 [periplasm] ⇌ CO2 [cytosol]
   Genes: none (spontaneous)

28. L-carnitine outward transport (H+ antiport)
   L-Carnitine [periplasm] + H+ [periplasm] ⇌ L-Carnitine [cytosol] + H+ [cytosol]
   Genes: WP_063670797.1 or WP_063673436.1 or WP_083966121.1

29. Crotonobetaine transport via ABC system (periplasm)
   ATP [cytosol] + H2O [cytosol] + Crotonobetaine [periplasm] → ADP [cytosol] + Crotonobetaine [cytosol] + H+ [cytosol] + Phosphate [cytosol]

30. Cronobetaine outward transport (H+ antiport)
   Crotonobetaine [periplasm] + H+ [periplasm] ⇌ Crotonobetaine [cytosol] + H+ [cytosol]
   Genes: WP_063670797.1 or WP_063673436.1 or WP_083966121.1

31. L-cysteine export via ABC system (cytoplasm to periplasm), EC 3.6.3.21
   ATP [cytosol] + L-Cysteine [cytosol] + H2O [cytosol] → ADP [cytosol] + H+ [cytosol] + Phosphate [cytosol] + L-Cysteine [periplasm]
   Genes: WP_063673081.1 and WP_063674358.1

32. Cytidine transport in via proton symport (periplasm)
   Cytidine [periplasm] + H+ [periplasm] ⇌ Cytidine [cytosol] + H+ [cytosol]
   Genes: WP_063672897.1

33. Deoxyadenosine transport in via proton symport (periplasm)
   Deoxyadenosine [periplasm] + H+ [periplasm] → Deoxyadenosine [cytosol] + H+ [cytosol]
   Genes: WP_063672897.1

34. D-alanine transport in via proton symport (periplasm)
   D-Alanine [periplasm] + H+ [periplasm] → D-Alanine [cytosol] + H+ [cytosol]

35. Deoxycytidine transport in via proton symport (periplasm)
   Deoxycytidine [periplasm] + H+ [periplasm] → Deoxycytidine [cytosol] + H+ [cytosol]
   Genes: WP_063672897.1

36. Deoxyguanosine transport in via proton symport (periplasm)
   Deoxyguanosine [periplasm] + H+ [periplasm] → Deoxyguanosine [cytosol] + H+ [cytosol]
   Genes: WP_063672897.1

37. Deoxyinosine transport in via proton symport (periplasm)
   Deoxyinosine [periplasm] + H+ [periplasm] → Deoxyinosine [cytosol] + H+ [cytosol]
   Genes: WP_063672897.1

38. Deoxyuridine transport in via proton symport (periplasm)
   Deoxyuridine [periplasm] + H+ [periplasm] → Deoxyuridine [cytosol] + H+ [cytosol]
   Genes: WP_063672897.1

39. Ethanol reversible transport via diffusion (periplasm)
   Ethanol [periplasm] ⇌ Ethanol [cytosol]
   Genes: none (spontaneous)

40. Fatty-acid--CoA ligase (isobutanoate transport via vectoral Co-A coupling)
   ATP [cytosol] + CoA [cytosol] + H+ [periplasm] + Isobutyrate [periplasm] → AMP [cytosol] + H+ [cytosol] + Diphosphate [cytosol] + Isobutyryl-CoA [cytosol]
   Genes: WP_083966051.1

41. Fatty-acid--CoA ligase (butanoate transport via vectoral Co-A coupling)
   ATP [cytosol] + CoA [cytosol] + Butyrate (n-C4:0) [periplasm] + H+ [periplasm] → AMP [cytosol] + Butanoyl-CoA [cytosol] + H+ [cytosol] + Diphosphate [cytosol]
   Genes: WP_083966051.1

42. Fatty-acid--CoA ligase (isovalerate transport via vectoral Co-A coupling)
   ATP [cytosol] + CoA [cytosol] + H+ [periplasm] + 3-Methylbutanoic acid [periplasm] → AMP [cytosol] + H+ [cytosol] + Diphosphate [cytosol] + Isovaleryl-CoA [cytosol]
   Genes: WP_083966051.1

43. Iron (II) transport via ABC system (GTP) (periplasm)
   GTP [cytosol] + H2O [cytosol] + Fe2+ [periplasm] → Fe2+ [cytosol] + GDP [cytosol] + H+ [cytosol] + Phosphate [cytosol]
   Genes: WP_063670702.1

44. Iron (III) transport via ABC system (GTP) (periplasm)
   GTP [cytosol] + H2O [cytosol] + Fe3+ [periplasm] → Fe3+ [cytosol] + GDP [cytosol] + H+ [cytosol] + Phosphate [cytosol]
   Genes: WP_063670702.1

45. Enterochelin transport (secretion)
   Enterochelin [cytosol] + H+ [periplasm] → H+ [cytosol] + Enterochelin [periplasm]
   Genes: WP_063673060.1

46. Sn-glycerol-3-phosphoethanolamine transport via ABC system (periplasm)
   ATP [cytosol] + H2O [cytosol] + Sn-Glycero-3-phosphoethanolamine [periplasm] → ADP [cytosol] + Sn-Glycero-3-phosphoethanolamine [cytosol] + H+ [cytosol] + Phosphate [cytosol]

47. D-galactose transport in via proton symport (periplasm)
   D-Galactose [periplasm] + H+ [periplasm] → D-Galactose [cytosol] + H+ [cytosol]
   Genes: WP_063673291.1

48. D-galacturonate transport via proton symport, reversible (periplasm)
   D-Galacturonate [periplasm] + H+ [periplasm] ⇌ D-Galacturonate [cytosol] + H+ [cytosol]
   Genes: WP_063670435.1

49. D-glucose transport in via proton symport (periplasm)
   D-Glucose [periplasm] + H+ [periplasm] → D-Glucose [cytosol] + H+ [cytosol]
   Genes: WP_063673291.1 or WP_063674205.1

50. D-glucuronate transport via proton symport, reversible (periplasm)
   D-Glucuronate [periplasm] + H+ [periplasm] ⇌ D-Glucuronate [cytosol] + H+ [cytosol]
   Genes: WP_063670435.1

51. Sn-Glycerol 3-phosphate transport via ABC system (periplasm), EC 3.6.3.20
   ATP [cytosol] + H2O [cytosol] + Glycerol 3-phosphate [periplasm] → ADP [cytosol] + Glycerol 3-phosphate [cytosol] + H+ [cytosol] + Phosphate [cytosol]

52. Glycerol-3-phosphate : phosphate antiporter (periplasm)
   Phosphate [cytosol] + Glycerol 3-phosphate [periplasm] → Glycerol 3-phosphate [cytosol] + Phosphate [periplasm]

53. Glycerol transport via channel (periplasm)
   Glycerol [cytosol] ⇌ Glycerol [periplasm]
   Genes: none (spontaneous)

54. Guanosine transport in via proton symport (periplasm)
   Guanosine [periplasm] + H+ [periplasm] → Guanosine [cytosol] + H+ [cytosol]
   Genes: WP_063672897.1

55. Glutathione export via ABC system (cytoplasm to periplasm)
   ATP [cytosol] + Reduced glutathione [cytosol] + H2O [cytosol] → ADP [cytosol] + H+ [cytosol] + Phosphate [cytosol] + Reduced glutathione [periplasm]
   Genes: WP_063673081.1 and WP_063674358.1

56. H2O transport via diffusion (periplasm)
   H2O [periplasm] ⇌ H2O [cytosol]
   Genes: none (spontaneous)

57. Hydrogen transport diffusion (periplasm)
   H2 [periplasm] ⇌ H2 [cytosol]
   Genes: none (spontaneous)

58. Hexanoate transport via proton symport, reversible (periplasm)
   H+ [periplasm] + Hexanoate (n-C6:0) [periplasm] ⇌ H+ [cytosol] + Hexanoate (n-C6:0) [cytosol]

59. L-homoserineserine efflux via proton symport
   L-Homoserine [cytosol] + H+ [periplasm] → H+ [cytosol] + L-Homoserine [periplasm]
   Genes: WP_063673574.1

60. Indole transport via proton symport, irreversible (periplasm)
   H+ [cytosol] + Indole [cytosol] → H+ [periplasm] + Indole [periplasm]
   Genes: WP_063674355.1 or (WP_063673691.1 and WP_083966097.1) or (WP_063674355.1 and WP_083966097.1) or (WP_063673691.1 and WP_083966097.1 and WP_083966353.1)

61. Inosine transport in via proton symport (periplasm)
   H+ [periplasm] + Inosine [periplasm] ⇌ H+ [cytosol] + Inosine [cytosol]
   Genes: WP_063672897.1

62. KDO(2)-lipid IV A transport via ABC system (periplasm)
   ATP [cytosol] + H2O [cytosol] + KDO(2)-lipid IV(A) [cytosol] → ADP [cytosol] + H+ [cytosol] + Phosphate [cytosol] + KDO(2)-lipid IV(A) [periplasm]
   Genes: WP_063670729.1 or WP_083966311.1

63. L-lysine transport out via proton antiport (cytoplasm to periplasm)
   L-Lysine [cytosol] + H+ [periplasm] → H+ [cytosol] + L-Lysine [periplasm]
   Genes: WP_063673222.1

64. Melibiose transport in via symport (periplasm)
   H+ [periplasm] + Melibiose [periplasm] → H+ [cytosol] + Melibiose [cytosol]

65. Methanol reversible transport via diffusion (periplasm)
   Methanol [periplasm] ⇌ Methanol [cytosol]
   Genes: none (spontaneous)

66. Nitrate transport in via proton symport (periplasm)
   H+ [periplasm] + Nitrate [periplasm] → H+ [cytosol] + Nitrate [cytosol]

67. Oxaloacetate transport via proton symport 2 H  periplasm
   2 H+ [periplasm] + Oxaloacetate [periplasm] → 2 H+ [cytosol] + Oxaloacetate [cytosol]
   Genes: WP_063673574.1

68. Phosphatidate transport via ABC system (n-C12:0, periplasm)
   ATP [cytosol] + H2O [cytosol] + 1,2-didodecanoyl-sn-glycerol 3-phosphate [cytosol] → ADP [cytosol] + H+ [cytosol] + Phosphate [cytosol] + 1,2-didodecanoyl-sn-glycerol 3-phosphate [periplasm]
   Genes: WP_063670729.1 or WP_083966311.1

69. Phosphatidate transport via ABC system (n-C14:0, periplasm)
   ATP [cytosol] + H2O [cytosol] + 1,2-ditetradecanoyl-sn-glycerol 3-phosphate [cytosol] → ADP [cytosol] + H+ [cytosol] + Phosphate [cytosol] + 1,2-ditetradecanoyl-sn-glycerol 3-phosphate [periplasm]
   Genes: WP_063670729.1 or WP_083966311.1

70. Phosphatidate transport via ABC system (n-C14:1, periplasm)
   ATP [cytosol] + H2O [cytosol] + 1,2-ditetradec-7-enoyl-sn-glycerol 3-phosphate [cytosol] → ADP [cytosol] + H+ [cytosol] + Phosphate [cytosol] + 1,2-ditetradec-7-enoyl-sn-glycerol 3-phosphate [periplasm]
   Genes: WP_063670729.1 or WP_083966311.1

71. Phosphatidate transport via ABC system (n-C16:0, periplasm)
   ATP [cytosol] + H2O [cytosol] + 1,2-dihexadecanoyl-sn-glycerol 3-phosphate [cytosol] → ADP [cytosol] + H+ [cytosol] + Phosphate [cytosol] + 1,2-dihexadecanoyl-sn-glycerol 3-phosphate [periplasm]
   Genes: WP_063670729.1 or WP_083966311.1

72. Phosphatidate transport via ABC system (n-C16:1, periplasm)
   ATP [cytosol] + H2O [cytosol] + 1,2-dihexadec-9-enoyl-sn-glycerol 3-phosphate [cytosol] → ADP [cytosol] + H+ [cytosol] + Phosphate [cytosol] + 1,2-dihexadec-9-enoyl-sn-glycerol 3-phosphate [periplasm]
   Genes: WP_063670729.1 or WP_083966311.1

73. Phosphatidate transport via ABC system (n-C18:0, periplasm)
   ATP [cytosol] + H2O [cytosol] + 1,2-dioctadecanoyl-sn-glycerol 3-phosphate [cytosol] → ADP [cytosol] + H+ [cytosol] + Phosphate [cytosol] + 1,2-dioctadecanoyl-sn-glycerol 3-phosphate [periplasm]
   Genes: WP_063670729.1 or WP_083966311.1

74. Phosphatidate transport via ABC system (n-C18:1, periplasm)
   ATP [cytosol] + H2O [cytosol] + 1,2-dioctadec-11-enoyl-sn-glycerol 3-phosphate [cytosol] → ADP [cytosol] + H+ [cytosol] + Phosphate [cytosol] + 1,2-dioctadec-11-enoyl-sn-glycerol 3-phosphate [periplasm]
   Genes: WP_063670729.1 or WP_083966311.1

75. Phenylacetic acid transport via sodium symport MSF
   Sodium [periplasm] + Phenylacetic acid [periplasm] ⇌ Sodium [cytosol] + Phenylacetic acid [cytosol]

76. Phosphatidylethanolamine transport via ABC system (n-C12:0, periplasm)
   ATP [cytosol] + H2O [cytosol] + Phosphatidylethanolamine (didodecanoyl, n-C12:0) [cytosol] → ADP [cytosol] + H+ [cytosol] + Phosphate [cytosol] + Phosphatidylethanolamine (didodecanoyl, n-C12:0) [periplasm]
   Genes: WP_063670729.1 or WP_083966311.1

77. Phosphatidylethanolamine transport via ABC system (n-C14:0, periplasm)
   ATP [cytosol] + H2O [cytosol] + Phosphatidylethanolamine (ditetradecanoyl, n-C14:0) [cytosol] → ADP [cytosol] + H+ [cytosol] + Phosphate [cytosol] + Phosphatidylethanolamine (ditetradecanoyl, n-C14:0) [periplasm]
   Genes: WP_063670729.1 or WP_083966311.1

78. Phosphatidylethanolamine transport via ABC system (n-C14:1, periplasm)
   ATP [cytosol] + H2O [cytosol] + Phosphatidylethanolamine (ditetradec-7-enoyl, n-C14:1) [cytosol] → ADP [cytosol] + H+ [cytosol] + Phosphate [cytosol] + Phosphatidylethanolamine (ditetradec-7-enoyl, n-C14:1) [periplasm]
   Genes: WP_063670729.1 or WP_083966311.1

79. Phosphatidylethanolamine transport via ABC system (n-C16:0, periplasm)
   ATP [cytosol] + H2O [cytosol] + Phosphatidylethanolamine (dihexadecanoyl, n-C16:0) [cytosol] → ADP [cytosol] + H+ [cytosol] + Phosphate [cytosol] + Phosphatidylethanolamine (dihexadecanoyl, n-C16:0) [periplasm]
   Genes: WP_063670729.1 or WP_083966311.1

80. Phosphatidylethanolamine transport via ABC system (n-C16:1, periplasm)
   ATP [cytosol] + H2O [cytosol] + Phosphatidylethanolamine (dihexadec-9enoyl, n-C16:1) [cytosol] → ADP [cytosol] + H+ [cytosol] + Phosphate [cytosol] + Phosphatidylethanolamine (dihexadec-9enoyl, n-C16:1) [periplasm]
   Genes: WP_063670729.1 or WP_083966311.1

81. Phosphatidylethanolamine transport via ABC system (n-C18:0, periplasm)
   ATP [cytosol] + H2O [cytosol] + Phosphatidylethanolamine (dioctadecanoyl, n-C18:0) [cytosol] → ADP [cytosol] + H+ [cytosol] + Phosphate [cytosol] + Phosphatidylethanolamine (dioctadecanoyl, n-C18:0) [periplasm]
   Genes: WP_063670729.1 or WP_083966311.1

82. Phosphatidylethanolamine transport via ABC system (n-C18:1, periplasm)
   ATP [cytosol] + H2O [cytosol] + Phosphatidylethanolamine (dioctadec-11-enoyl, n-C18:1) [cytosol] → ADP [cytosol] + H+ [cytosol] + Phosphate [cytosol] + Phosphatidylethanolamine (dioctadec-11-enoyl, n-C18:1) [periplasm]
   Genes: WP_063670729.1 or WP_083966311.1

83. Phosphatidylglycerol transport via ABC system (n-C12:0, periplasm)
   ATP [cytosol] + H2O [cytosol] + Phosphatidylglycerol (didodecanoyl, n-C12:0) [cytosol] → ADP [cytosol] + H+ [cytosol] + Phosphate [cytosol] + Phosphatidylglycerol (didodecanoyl, n-C12:0) [periplasm]
   Genes: WP_063670729.1 or WP_083966311.1

84. Phosphatidylglycerol transport via ABC system (n-C14:0, periplasm)
   ATP [cytosol] + H2O [cytosol] + Phosphatidylglycerol (ditetradecanoyl, n-C14:0) [cytosol] → ADP [cytosol] + H+ [cytosol] + Phosphate [cytosol] + Phosphatidylglycerol (ditetradecanoyl, n-C14:0) [periplasm]
   Genes: WP_063670729.1 or WP_083966311.1

85. Phosphatidylglycerol transport via ABC system (n-C14:1, periplasm)
   ATP [cytosol] + H2O [cytosol] + Phosphatidylglycerol (ditetradec-7-enoyl, n-C14:1) [cytosol] → ADP [cytosol] + H+ [cytosol] + Phosphate [cytosol] + Phosphatidylglycerol (ditetradec-7-enoyl, n-C14:1) [periplasm]
   Genes: WP_063670729.1 or WP_083966311.1

86. Phosphatidylglycerol transport via ABC system (n-C16:0, periplasm)
   ATP [cytosol] + H2O [cytosol] + Phosphatidylglycerol (dihexadecanoyl, n-C16:0) [cytosol] → ADP [cytosol] + H+ [cytosol] + Phosphate [cytosol] + Phosphatidylglycerol (dihexadecanoyl, n-C16:0) [periplasm]
   Genes: WP_063670729.1 or WP_083966311.1

87. Phosphatidylglycerol transport via ABC system (n-C16:1, periplasm)
   ATP [cytosol] + H2O [cytosol] + Phosphatidylglycerol (dihexadec-9-enoyl, n-C16:1) [cytosol] → ADP [cytosol] + H+ [cytosol] + Phosphate [cytosol] + Phosphatidylglycerol (dihexadec-9-enoyl, n-C16:1) [periplasm]
   Genes: WP_063670729.1 or WP_083966311.1

88. Phosphatidylglycerol transport via ABC system (n-C18:0, periplasm)
   ATP [cytosol] + H2O [cytosol] + Phosphatidylglycerol (dioctadecanoyl, n-C18:0) [cytosol] → ADP [cytosol] + H+ [cytosol] + Phosphate [cytosol] + Phosphatidylglycerol (dioctadecanoyl, n-C18:0) [periplasm]
   Genes: WP_063670729.1 or WP_083966311.1

89. Phosphatidylglycerol transport via ABC system (n-C18:1, periplasm)
   ATP [cytosol] + H2O [cytosol] + Phosphatidylglycerol (dioctadec-11-enoyl, n-C18:1) [cytosol] → ADP [cytosol] + H+ [cytosol] + Phosphate [cytosol] + Phosphatidylglycerol (dioctadec-11-enoyl, n-C18:1) [periplasm]
   Genes: WP_063670729.1 or WP_083966311.1

90. Phosphatidylglycerophosphate transport via ABC system (n-C12:0, periplasm)
   ATP [cytosol] + H2O [cytosol] + Phosphatidylglycerophosphate (didodecanoyl, n-C12:0) [cytosol] → ADP [cytosol] + H+ [cytosol] + Phosphate [cytosol] + Phosphatidylglycerophosphate (didodecanoyl, n-C12:0) [periplasm]
   Genes: WP_063670729.1 or WP_083966311.1

91. Phosphatidylglycerophosphate transport via ABC system (n-C14:0, periplasm)
   ATP [cytosol] + H2O [cytosol] + Phosphatidylglycerophosphate (ditetradecanoyl, n-C14:0) [cytosol] → ADP [cytosol] + H+ [cytosol] + Phosphate [cytosol] + Phosphatidylglycerophosphate (ditetradecanoyl, n-C14:0) [periplasm]
   Genes: WP_063670729.1 or WP_083966311.1

92. Phosphatidylglycerophosphate transport via ABC system (n-C14:1, periplasm)
   ATP [cytosol] + H2O [cytosol] + Phosphatidylglycerophosphate (ditetradec-7-enoyl, n-C14:1) [cytosol] → ADP [cytosol] + H+ [cytosol] + Phosphate [cytosol] + Phosphatidylglycerophosphate (ditetradec-7-enoyl, n-C14:1) [periplasm]
   Genes: WP_063670729.1 or WP_083966311.1

93. Phosphatidylglycerophosphate transport via ABC system (n-C16:0, periplasm)
   ATP [cytosol] + H2O [cytosol] + Phosphatidylglycerophosphate (dihexadecanoyl, n-C16:0) [cytosol] → ADP [cytosol] + H+ [cytosol] + Phosphate [cytosol] + Phosphatidylglycerophosphate (dihexadecanoyl, n-C16:0) [periplasm]
   Genes: WP_063670729.1 or WP_083966311.1

94. Phosphatidylglycerophosphate transport via ABC system (n-C16:1, periplasm)
   ATP [cytosol] + H2O [cytosol] + Phosphatidylglycerophosphate (dihexadec-9-enoyl, n-C16:1) [cytosol] → ADP [cytosol] + H+ [cytosol] + Phosphate [cytosol] + Phosphatidylglycerophosphate (dihexadec-9-enoyl, n-C16:1) [periplasm]
   Genes: WP_063670729.1 or WP_083966311.1

95. Phosphatidylglycerophosphate transport via ABC system (n-C18:0, periplasm)
   ATP [cytosol] + H2O [cytosol] + Phosphatidylglycerophosphate (dioctadecanoyl, n-C18:0) [cytosol] → ADP [cytosol] + H+ [cytosol] + Phosphate [cytosol] + Phosphatidylglycerophosphate (dioctadecanoyl, n-C18:0) [periplasm]
   Genes: WP_063670729.1 or WP_083966311.1

96. Phosphatidylglycerophosphate transport via ABC system (n-C18:1, periplasm)
   ATP [cytosol] + H2O [cytosol] + Phosphatidylglycerophosphate (dioctadec-11-enoyl, n-C18:1) [cytosol] → ADP [cytosol] + H+ [cytosol] + Phosphate [cytosol] + Phosphatidylglycerophosphate (dioctadec-11-enoyl, n-C18:1) [periplasm]
   Genes: WP_063670729.1 or WP_083966311.1

97. Inorganic diphosphatase (one proton translocation) (periplasm), EC 3.6.1.1
   H2O [cytosol] + Diphosphate [cytosol] → 2 Phosphate [cytosol] + H+ [periplasm]
   Genes: WP_063673843.1

98. H+/Propionate symporter (periplasm)
   H+ [periplasm] + Propionate (n-C3:0) [periplasm] → H+ [cytosol] + Propionate (n-C3:0) [cytosol]

99. L-Prolinylglycine (Pro-Gly) transport via ABC system (periplasm)
   ATP [cytosol] + H2O [cytosol] + L-Prolinylglycine [periplasm] → ADP [cytosol] + H+ [cytosol] + Phosphate [cytosol] + L-Prolinylglycine [cytosol]

100. L-proline reversible transport via proton symport (periplasm)
   H+ [periplasm] + L-Proline [periplasm] ⇌ H+ [cytosol] + L-Proline [cytosol]
   Genes: WP_063670797.1 or WP_063673436.1 or WP_083966121.1

101. Salmochelin S4 transport via ABC system periplasm
   ATP [cytosol] + H2O [cytosol] + Salmochelin-S4 [cytosol] → ADP [cytosol] + H+ [cytosol] + Phosphate [cytosol] + Salmochelin-S4 [periplasm]

102. D Tartrate facilitated transport periplasm
   D-tartrate [periplasm] ⇌ D-tartrate [cytosol]

103. Taurine transport via ABC system (periplasm), EC 3.6.3.36
   ATP [cytosol] + H2O [cytosol] + Taurine [periplasm] → ADP [cytosol] + H+ [cytosol] + Phosphate [cytosol] + Taurine [cytosol]

104. Thymidine transport in via proton symport (periplasm)
   H+ [periplasm] + Thymidine [periplasm] ⇌ H+ [cytosol] + Thymidine [cytosol]
   Genes: WP_063672897.1

105. Uridine transport in via proton symport (periplasm)
   H+ [periplasm] + Uridine [periplasm] ⇌ H+ [cytosol] + Uridine [cytosol]
   Genes: WP_063672897.1

106. Xanthosine transport via proton symport (periplasm)
   H+ [periplasm] + Xanthosine [periplasm] ⇌ H+ [cytosol] + Xanthosine [cytosol]
   Genes: WP_063672897.1

107. Arsenate reversible transport via symport (periplasm)
   H+ [periplasm] + Arsenate [periplasm] ⇌ Arsenate [cytosol] + H+ [cytosol]
   Genes: WP_063674236.1

108. Arsenate transporter via sodium antiport (periplasm)
   Arsenate [cytosol] + Sodium [periplasm] → Sodium [cytosol] + Arsenate [periplasm]
   Genes: WP_063671912.1

109. D-carnitine outward transport (H+ antiport)
   D-Carnitine [periplasm] + H+ [periplasm] ⇌ D-Carnitine [cytosol] + H+ [cytosol]
   Genes: WP_063670797.1 or WP_063673436.1 or WP_083966121.1

110. L-carnitine/D-carnitine antiporter (periplasm)
   D-Carnitine [cytosol] + L-Carnitine [periplasm] → L-Carnitine [cytosol] + D-Carnitine [periplasm]

111. D-arabinose transport via proton symport (periplasm)
   H+ [periplasm] + D Arabinose [periplasm] → H+ [cytosol] + D Arabinose [cytosol]
   Genes: WP_063672231.1 or WP_063674099.1

112. D-arabinose transport via proton antiport (periplasm)
   H+ [periplasm] + D Arabinose [cytosol] → H+ [cytosol] + D Arabinose [periplasm]
   Genes: WP_063673487.1

113. L-threonine efflux transport via proton antiport (periplasm)
   L-Threonine [cytosol] + H+ [periplasm] → H+ [cytosol] + L-Threonine [periplasm]
   Genes: WP_063672895.1 or WP_063673574.1

114. L-threonine reversible transport via proton symport (periplasm)
   H+ [periplasm] + L-Threonine [periplasm] ⇌ H+ [cytosol] + L-Threonine [cytosol]

Genes: WP_063673350.1, WP_063672897.1, WP_063672231.1, WP_063671779.1, WP_063671912.1, WP_063674236.1, WP_063670797.1, WP_063673436.1, WP_083966121.1, WP_063673081.1, WP_063674358.1, WP_063674099.1, WP_063673487.1, WP_083966051.1, WP_063670702.1, WP_063673060.1, WP_063673291.1, WP_063670435.1, WP_063674205.1, WP_063673574.1, WP_063674355.1, WP_063673691.1, WP_083966097.1, WP_083966353.1, WP_063670729.1, WP_083966311.1, WP_063673222.1, WP_063673843.1, WP_063672895.1